# Atrazine degradation - Methylobacterium oryzae
KEGG pathway mor00791
Organism: Methylobacterium oryzae (Prokaryotes > Bacteria > Alphaproteobacteria > Methylobacterium)
Projected from a reference pathway through KEGG orthologs, so not all of it need apply to this organism.
Class: Metabolism > Xenobiotics biodegradation and metabolism

## Reactions
- Urea => CO2. Urea + H2O <=> CO2 + 2 Ammonia (R00131, EC 3.5.1.5). Catalysed by urease subunit alpha: ureC (MOC_3229); urease subunit gamma/beta: MOC_3228.
- Urea-1-carboxylate => CO2. Urea-1-carboxylate + H2O <=> 2 CO2 + 2 Ammonia (R00005, EC 3.5.1.54). Catalysed by allophanate hydrolase: atzF (MOC_0456).
- Urea => HCO3-. Urea + 2 H2O <=> HCO3- + 2 Ammonia (R13420, EC 3.5.1.5). Catalysed by urease subunit alpha: ureC; urease subunit gamma/beta: MOC_3228.
- Cyanuric acid => 1-Carboxybiuret. Cyanuric acid + H2O <=> 1-Carboxybiuret (R12332, EC 3.5.2.15). Catalysed by cyanuric acid amidohydrolase: MOC_0480.
- 1-Carboxybiuret => Urea-1,3-dicarboxylate. 1-Carboxybiuret + H2O <=> Urea-1,3-dicarboxylate + Ammonia (R12333, EC 3.5.1.131). Catalysed by 1-carboxybiuret hydrolase: MOC_0819.
